# Protein translocation > nucleus > nucleocytoplasmic transport > nuclear pore complex (NPC) > cytoplasmic filaments

Organism: Daucus carota
Source: MapMan bin assignment (PLAZA 5.0)

Protein translocation > nucleus > nucleocytoplasmic transport > nuclear pore complex (NPC) > cytoplasmic filaments > nucleoporin (NUP214) (1):
DCAR_024091

Protein translocation > nucleus > nucleocytoplasmic transport > nuclear pore complex (NPC) > cytoplasmic filaments > nucleoporin (CG1) (1):
- DCAR_019970

Identifier: 23.5.1.1.7
Parent bin: Protein translocation > nucleus > nucleocytoplasmic transport > nuclear pore complex (NPC)
Child terms with annotated genes: Protein translocation > nucleus > nucleocytoplasmic transport > nuclear pore complex (NPC) > cytoplasmic filaments > nucleoporin (NUP214) (1); Protein translocation > nucleus > nucleocytoplasmic transport > nuclear pore complex (NPC) > cytoplasmic filaments > nucleoporin (CG1) (1)
